Pathway: Arginine biosynthesis - Gordonia iterans
KEGG pathway git00220
Organism: Gordonia iterans (Prokaryotes > Bacteria > Actinomycetota > Gordonia)
Genes are placed on KEGG's reference pathway by orthology. The organism may not use every step.
Class: Metabolism > Amino acid metabolism

Ornithine biosynthesis, glutamate => ornithine (module M00028, complete in this genome)
(1) L-Glutamate => N-Acetyl-L-glutamate. Acetyl-CoA + L-Glutamate <=> CoA + N-Acetyl-L-glutamate (R00259, EC 2.3.1.1). Catalysed by amino-acid N-acetyltransferase: C6V83_09485; glutamate N-acetyltransferase / amino-acid N-acetyltransferase: C6V83_12125.
(2) N-Acetyl-L-glutamate => N-Acetyl-L-glutamate 5-phosphate. ATP + N-Acetyl-L-glutamate <=> ADP + N-Acetyl-L-glutamate 5-phosphate (R02649, EC 2.7.2.8). Catalysed by acetylglutamate kinase: argB (C6V83_12120).
(3) N-Acetyl-L-glutamate 5-phosphate => N-Acetyl-L-glutamate 5-semialdehyde. N-Acetyl-L-glutamate 5-semialdehyde + Orthophosphate + NADP+ <=> N-Acetyl-L-glutamate 5-phosphate + NADPH + H+ (R03443, EC 1.2.1.38). Catalysed by N-acetyl-gamma-glutamyl-phosphate reductase: C6V83_12130.
(4) N-Acetyl-L-glutamate 5-semialdehyde => N-Acetylornithine. N-Acetylornithine + 2-Oxoglutarate <=> N-Acetyl-L-glutamate 5-semialdehyde + L-Glutamate (R02283, EC 2.6.1.11). Catalysed by acetylornithine/N-succinyldiaminopimelate aminotransferase: C6V83_12115.
(5) N-Acetylornithine <=> L-Ornithine. N-Acetylornithine + L-Glutamate <=> L-Ornithine + N-Acetyl-L-glutamate (R02282, EC 2.3.1.35). Catalysed by glutamate N-acetyltransferase / amino-acid N-acetyltransferase: C6V83_12125.

Arginine biosynthesis, ornithine => arginine (module M00844, complete in this genome)
(1) Carbamoyl phosphate + L-Ornithine => L-Citrulline. Carbamoyl phosphate + L-Ornithine <=> Orthophosphate + L-Citrulline (R01398, EC 2.1.3.3). Catalysed by ornithine carbamoyltransferase: argF (C6V83_12110).
(2) L-Citrulline + L-Aspartate => N-(L-Arginino)succinate. ATP + L-Citrulline + L-Aspartate <=> AMP + Diphosphate + N-(L-Arginino)succinate (R01954, EC 6.3.4.5). Catalysed by argininosuccinate synthase: C6V83_01270.
(3) N-(L-Arginino)succinate => L-Arginine + Fumarate. N-(L-Arginino)succinate <=> Fumarate + L-Arginine (R01086, EC 4.3.2.1). Catalysed by argininosuccinate lyase: argH (C6V83_12095).

Ornithine-ammonia cycle (module M00978, partly present)
(1) Ammonia => L-Glutamine. ATP + L-Glutamate + Ammonia <=> ADP + Orthophosphate + L-Glutamine (R00253, EC 6.3.1.2). Catalysed by glutamine synthetase: glnA (C6V83_13115), glnA (C6V83_13175).
(2) L-Glutamine => Carbamoyl phosphate. 2 ATP + L-Glutamine + HCO3- + H2O <=> 2 ADP + Orthophosphate + L-Glutamate + Carbamoyl phosphate (R00575, EC 6.3.5.5). Catalysed by carbamoyl-phosphate synthase large subunit: carB (C6V83_10325); carbamoyl-phosphate synthase small subunit: C6V83_10320.
(3) Carbamoyl phosphate => L-Citrulline. Reaction R01398 (argF), as in step 1 of module M00844.
(4) L-Citrulline => N-(L-Arginino)succinate. Reaction R01954 (C6V83_01270), as in step 2 of module M00844.
(5) N-(L-Arginino)succinate => L-Arginine. Reaction R01086 (argH), as in step 3 of module M00844.
(6) L-Arginine => CO2 + Ammonia. Reaction R13308. No gene is listed for this step.

Further reactions
L-Glutamate <=> Ammonia. L-Glutamate + NAD+ + H2O <=> 2-Oxoglutarate + Ammonia + NADH + H+ (R00243, EC 1.4.1.2). Catalysed by glutamate dehydrogenase: C6V83_08590, C6V83_14190.
L-Glutamate <=> Ammonia. L-Glutamate + NADP+ + H2O <=> 2-Oxoglutarate + Ammonia + NADPH + H+ (R00248, EC 1.4.1.4). Catalysed by glutamate dehydrogenase (NADP+): C6V83_01765.
L-Arginine <=> L-Citrulline. L-Arginine + H2O <=> L-Citrulline + Ammonia (R00552, EC 3.5.3.6). Catalysed by arginine deiminase: C6V83_16305.
L-Glutamine => Ammonia. L-Glutamine + H2O <=> L-Glutamate + Ammonia (R00256, EC 3.5.1.2, 6.3.5.5). Catalysed by glutaminase: C6V83_15090; carbamoyl-phosphate synthase large subunit: carB; carbamoyl-phosphate synthase small subunit: C6V83_10320; phosphoribosylformylglycinamidine synthase subunit PurQ / glutaminase: C6V83_04120.
Urea => Ammonia + HCO3-. Urea + 2 H2O <=> HCO3- + 2 Ammonia (R13420, EC 3.5.1.5). Catalysed by urease subunit alpha: C6V83_15920; urease subunit beta: ureB (C6V83_15925); urease subunit gamma: C6V83_15930.
2-Oxoglutarate => L-Glutamate. L-Alanine + 2-Oxoglutarate <=> Pyruvate + L-Glutamate (R00258, EC 2.6.1.2). Catalysed by alanine-synthesizing transaminase: C6V83_03140, C6V83_15110.

Compounds on the reference map, across all species
CO2; Ammonia; L-Glutamate; 2-Oxoglutarate; L-Aspartate; L-Arginine; L-Glutamine; L-Ornithine; Urea; Fumarate; Carbamoyl phosphate; L-Citrulline; N-Acetylornithine; N-Acetyl-L-glutamate; Urea-1-carboxylate; N-Acetyl-L-glutamate 5-semialdehyde; N-(L-Arginino)succinate; N-Acetyl-L-glutamate 5-phosphate; N-Acetyl-L-citrulline; LysW-L-glutamate; LysW-L-glutamyl 5-phosphate; LysW-L-glutamate 5-semialdehyde; LysW-L-ornithine

Modules complete in this genome
Ornithine biosynthesis, glutamate => ornithine (M00028)
Arginine biosynthesis, ornithine => arginine (M00844)

Related pathways
Citrate cycle (TCA cycle); Pyrimidine metabolism; Alanine, aspartate and glutamate metabolism; Arginine and proline metabolism; D-Amino acid metabolism; Nitrogen metabolism
